A KEGG organism pathway
Organism: Tympanuchus pallidicinctus (lesser prairie-chicken) (Eukaryotes > Animals > Birds > Galliformes)
Projected from a reference pathway through KEGG orthologs, so not all of it need apply to this organism.

[Reaction sequence 1]
Step 1: Lactosylceramide => Globotriaosylceramide. UDP-D-galactose + Lactosylceramide <=> UDP + Globotriaosylceramide (R05960, EC 2.4.1.228). Catalysed by lactosylceramide 4-alpha-galactosyltransferase: A4GALT (128084518).
Step 2: Globotriaosylceramide => Globoside. UDP-N-acetyl-D-galactosamine + Globotriaosylceramide <=> UDP + Globoside (R05962, EC 2.4.1.79). Catalysed by galactosylgalactosylglucosylceramide beta-D-acetylgalactosaminyltransferase: B3GALNT1 (128082487).

[Further reactions]
- iGb3-Cer => iGb4-Cer. UDP-N-acetyl-D-galactosamine + iGb3-Cer <=> UDP + iGb4-Cer (R11321, EC 2.4.1.79). Catalysed by galactosylgalactosylglucosylceramide beta-D-acetylgalactosaminyltransferase: B3GALNT1.
- iGb4-Cer => (Gal)2 (GalNAc)2 (Glc)1 (Cer)1. UDP-N-acetyl-D-galactosamine + iGb4-Cer <=> UDP + G02977 (R11322, EC 2.4.1.88). Catalysed by globoside alpha-N-acetylgalactosaminyltransferase: GBGT1 (128074081).
- Globotriaosylceramide => Lactosylceramide. H2O + Globotriaosylceramide <=> D-Galactose + Lactosylceramide (R05961, EC 3.2.1.22). Catalysed by alpha-galactosidase: GLA (128076120).
- Globoside => Globotriaosylceramide. H2O + Globoside <=> N-Acetyl-D-galactosamine + Globotriaosylceramide (R05963, EC 3.2.1.52). Catalysed by hexosaminidase: HEXA (128075136), HEXB (128089244).
- Globoside => Galactosylgloboside. UDP-D-galactose + Globoside <=> UDP + Galactosylgloboside (R05964, EC 2.4.1.-). Catalysed by beta-1,3-galactosyltransferase 5: B3GALT5 (128076565).
- (Gal)4 (GalNAc)1 (Glc)1 (GlcNAc)1 (Cer)1 => (Gal)4 (GalNAc)1 (Glc)1 (GlcNAc)1 (LFuc)1 (Cer)1. GDP-L-fucose + G00103 <=> GDP + G00104 (R05904, EC 2.4.1.152). Catalysed by 4-galactosyl-N-acetylglucosaminide 3-alpha-L-fucosyltransferase: FUT9 (128083158).
- Galactosylgloboside => Monosialylgalactosylgloboside. CMP-N-acetylneuraminate + Galactosylgloboside <=> CMP + Monosialylgalactosylgloboside (R05967, EC 2.4.3.2). Catalysed by beta-galactoside alpha-2,3-sialyltransferase (sialyltransferase 4A): ST3GAL1 (128090866); beta-galactoside alpha-2,3-sialyltransferase (sialyltransferase 4B): ST3GAL2 (128081745).
- Monosialylgalactosylgloboside => V3(NeuAc)2-Gb5Cer. Monosialylgalactosylgloboside + CMP-N-acetylneuraminate <=> V3(NeuAc)2-Gb5Cer + CMP (R13175, EC 2.4.3.8). Catalysed by alpha-N-acetylneuraminate alpha-2,8-sialyltransferase (sialyltransferase 8A): ST8SIA1 (128084524).
- Globoside => Forssman antigen. UDP-N-acetyl-D-galactosamine + Globoside <=> UDP + Forssman antigen (R05965, EC 2.4.1.88). Catalysed by globoside alpha-N-acetylgalactosaminyltransferase: GBGT1.
- Forssman antigen => Globoside. H2O + Forssman antigen <=> N-Acetyl-D-galactosamine + Globoside (R05966, EC 3.2.1.49). Catalysed by alpha-N-acetylgalactosaminidase: NAGA (128073495).
- Globoside => IV4-alpha-Gal-Gb4Cer. UDP-D-galactose + Globoside <=> UDP + IV4-alpha-Gal-Gb4Cer (R11376, EC 2.4.1.228). Catalysed by lactosylceramide 4-alpha-galactosyltransferase: A4GALT.
- IV4-alpha-Gal-Gb4Cer => NORint. UDP-N-acetyl-D-galactosamine + IV4-alpha-Gal-Gb4Cer <=> UDP + NORint (R11379, EC 2.4.1.79). Catalysed by galactosylgalactosylglucosylceramide beta-D-acetylgalactosaminyltransferase: B3GALNT1.
- NORint => NOR2 antigen. UDP-D-galactose + NORint <=> UDP + NOR2 antigen (R11377, EC 2.4.1.228). Catalysed by lactosylceramide 4-alpha-galactosyltransferase: A4GALT.

This pathway is Glycosphingolipid biosynthesis - globo and isoglobo series - Tympanuchus pallidicinctus (lesser prairie-chicken).
KEGG pathway tpai00603
Class: Metabolism > Glycan biosynthesis and metabolism

[Modules complete in this genome]
- Glycosphingolipid biosynthesis, globo-series, LacCer => Gb4Cer (M00068)
